Phosphatidylethanolamine biosynthesis in Azospirillum cavernae

Class: Phospholipid metabolism. Proteins placed by automatic annotation (unreviewed entries).

Sub-pathway: phosphatidylethanolamine from CDP-diacylglycerol
Step 2 of 2: phosphatidylserine decarboxylase (EC 4.1.1.65). Genes: psd (D3877_02910, A0A418W0R9)
  a 1,2-diacyl-sn-glycero-3-phospho-L-serine + H(+) = a 1,2-diacyl-sn-glycero-3-phosphoethanolamine + CO2 [RHEA:20828]
